MapMan bin: Coenzyme metabolism > molybdenum cofactor biosynthesis > molybdopterin biosynthesis > molybdopterin synthase complex > catalytic component CNX6
Species: Arabidopsis thaliana
Database: MapMan bin assignment (PLAZA 5.0)
Identifier: 7.1.2.2.1
Parent bin: Coenzyme metabolism > molybdenum cofactor biosynthesis > molybdopterin biosynthesis > molybdopterin synthase complex

Genes assigned to this bin (1):
- AT2G43760 (molybdopterin biosynthesis MoaE family protein)
